Heparan sulfate biosynthesis in Malurus cyaneus samueli

Class: Glycan metabolism. Proteins placed by automatic annotation (unreviewed entries).

Member: [heparan sulfate]-glucosamine N-sulfotransferase (EC 2.8.2.8). Genes: ENSMCSG00000015125.1 (A0A8C5UG89)
  alpha-D-glucosaminyl-[heparan sulfate](n) + 3'-phosphoadenylyl sulfate = N-sulfo-alpha-D-glucosaminyl-[heparan sulfate](n) + adenosine 3',5'-bisphosphate + 2 H(+) [RHEA:21980]
Member: protein xylosyltransferase (EC 2.4.2.26). Genes: ENSMCSG00000004033.1 (A0A8C5TBU1), ENSMCSG00000007572.1 (A0A8C5X4V5)
  L-seryl-[protein] + UDP-alpha-D-xylose = 3-O-(beta-D-xylosyl)-L-seryl-[protein] + UDP + H(+) [RHEA:50192]
Other members. Genes: ENSMCSG00000009026.1 (A0A8C5TU05), ENSMCSG00000008966.1 (A0A8C5TUF1), ENSMCSG00000009041.1 (A0A8C5X5U7)
